Hopanoid biosynthesis in Micromonospora pallida

Class: Secondary metabolite biosynthesis. Proteins placed by automatic annotation (unreviewed entries).

Other members. Genes: GA0074692_0595 (A0A1C6RQG4)
